Organism: Niastella vici. Proteins placed by automatic annotation (unreviewed entries).

Sub-pathway: GMP from XMP (L-Gln route)
Step 1 of 1: GMP synthase (glutamine-hydrolyzing) (EC 6.3.5.2). Genes: guaA (A3860_29470, A0A1V9FUQ4)
  XMP + L-glutamine + ATP + H2O = GMP + L-glutamate + AMP + diphosphate + 2 H(+) [RHEA:11680]

Pathway: GMP biosynthesis (purine metabolism) in Niastella vici.
